L-alanine degradation via transaminase pathway in Phytophthora palmivora

Class: Amino-acid degradation. Proteins placed by automatic annotation (unreviewed entries).

Other members. Genes: PHPALM_31687 (A0A2P4X1Z2), PHPALM_28868 (A0A2P4X8Z7)
